Path2Models BMID000000140914: Reactions with no subsystem (part 1 of 5)
Organism: Xanthomonas albilineans (strain GPE PC73 / CFBP 7063)
738 reactions and 464 genes.

- isocitrate(3-) <-> citrate in the intracellular. citrate hydroxymutase (EC 4.2.1.3), encoded by XALc_0641 or XALc_1349 or XALc_1352. KEGG R01324.
- citrate <-> acetate + oxaloacetate in the intracellular. citrate oxaloacetate-lyase (forming acetate from the pro-S carboxymethyl group of citrate) (EC 4.1.3.6), encoded by XALc_2356. KEGG R00362.
- H(+) + thioredoxin + trioxidosulfanidosulfate(1-) + O-acetyl-L-serine zwitterion <-> thioredoxin disulfide + acetate + L-cysteine zwitterion + HSO(3)(-) in the intracellular. O3-acetyl-L-serine:thiosulfate 2-amino-2-carboxyethyltransferase (reducing, L-cysteine-forming) (EC 2.5.1.47, 2.5.1.49, 4.2.99.8), encoded by XALc_2522 or XALc_2730 or XALc_2367. KEGG R04859.
- H2O + N-acetyl-9-O-acetylneuraminate <-> H(+) + acetate + N-acetylneuraminate in the intracellular. MNXR62832_i (EC 3.1.1.53), encoded by MetaCyc_GJN1_1193_MONOMER or MetaCyc_GJN1_2219_MONOMER.
- H2O + N-acetyl-4-O-acetylneuraminate <-> H(+) + acetate + N-acetylneuraminate in the intracellular. MNXR62831_i (EC 3.1.1.53), encoded by MetaCyc_GJN1_1193_MONOMER.
- H2O + a sialyloligosaccharide <-> an oligosaccharide + N-acetylneuraminate in the intracellular. MNXR61700_i (EC 3.2.1.18), encoded by MetaCyc_GJN1_2219_MONOMER.
- an oligosaccharide + a fucose + a fucose sulfate <-> a fucoidan + H2O in the intracellular. MNXR61709_i (EC 3.2.1.44), encoded by MetaCyc_GJN1_2209_MONOMER or MetaCyc_GJN1_2218_MONOMER.
- H(+) + acetate + L-methionine zwitterion <-> methanethiol + O-acetyl-L-homoserine zwitterion in the intracellular. O-acetyl-L-homoserine:methanethiol 3-amino-3-carboxypropyltransferase (EC 2.5.1.49, 4.2.99.10), encoded by MetaCyc_GJN1_2358_MONOMER. KEGG R00651.
- 1-methylthio-xylulose 5-phosphate: C6H11O7PS + 2 H(+) <-> 1-deoxy-D-xylulose 5-phosphate(2-) + methanethiol in the intracellular. RXN-14007, no gene assigned.
- 4-methyl-5-(2-phosphonatooxyethyl)thiazole(2-) <-> C15815 + 1-deoxy-D-xylulose 5-phosphate(2-) + L-tyrosine zwitterion in the intracellular. R07464, encoded by XALc_2262. KEGG R07464.
- 2-iminoacetate + C15815 + L-tyrosine zwitterion <-> 4-methyl-5-(2-phosphonatooxyethyl)thiazole(2-) in the intracellular. R07465, encoded by XALc_2262. KEGG R07465.
- 2-iminoacetate + 1-deoxy-D-xylulose 5-phosphate(2-) + a thiocarboxy-adenylated-[ThiS-Protein] <-> a ThiS sulfur-carrier protein + 2 H2O + (R,Z)- 2-(2-carboxy-4-methylthiazol-5(2H)-ylidene)ethyl phosphate in the intracellular. MNXR24802_i (EC 2.8.1.10), no gene assigned.
- diphosphate(3-) + a carboxy-adenylated-[ThiS sulfur-carrier protein] <-> a ThiS sulfur-carrier protein + ATP in the intracellular. MNXR24017_i (EC 2.7.7.73), no gene assigned.
- 2 H(+) + 2-Methyl-4-amino-5-hydroxymethylpyrimidine diphosphate + (R,Z)- 2-(2-carboxy-4-methylthiazol-5(2H)-ylidene)ethyl phosphate <-> diphosphate(3-) + CO(2) + thiamine(1+) monophosphate(2-) in the intracellular. MNXR62641_i (EC 2.5.1.3), encoded by MetaCyc_GJN1_777_MONOMER.
- CoA + pyruvate + NAD(+) <-> NADH(2-) + CO(2) + acetyl-CoA(4-) in the intracellular. pyruvate:NAD+ 2-oxidoreductase (CoA-acetylating) (EC 1.2.1.-, 1.2.1.51, 1.2.4.1, 1.8.1.4, 2.3.1.12), encoded by XALc_0337 or XALc_1670 or XALc_2914 or XALc_2915 or MetaCyc_GJN1_337_MONOMER. KEGG R00209.
- acetyl-CoA(4-) + Carboxybiotin-carboxyl-carrier protein <-> malonyl-CoA(5-) + Holo-[carboxylase] in the intracellular. Acetyl-CoA:carbon-dioxide ligase (ADP-forming) (EC 6.4.1.2), encoded by XALc_0312 or XALc_0313 or XALc_0988 or XALc_2041. KEGG R04386.
- ATP + bicarbonate + Holo-[carboxylase] <-> Carboxybiotin-carboxyl-carrier protein + ADP + phosphate in the intracellular. biotin-carboxyl-carrier-protein:carbon-dioxide ligase (ADP-forming) (EC 6.3.4.14), encoded by XALc_0312 or XALc_0313 or XALc_0988 or XALc_2041. KEGG R04385.
- H(+) + ADP + phosphate + malonyl-CoA <-> acetyl-CoA(4-) + ATP + bicarbonate in the intracellular. MNXR61852_i (EC 6.4.1.2), encoded by MetaCyc_GJN1_150_MONOMER or MetaCyc_GJN1_313_MONOMER or MetaCyc_GJN1_987_MONOMER or MetaCyc_GJN1_2034_MONOMER.
- oxaloacetate + phosphate <-> bicarbonate + phosphoenolpyruvate in the intracellular. MNXR6776_i (EC 4.1.1.31), encoded by MetaCyc_GJN1_2781_MONOMER.
- H(+) + NADH(2-) + bicarbonate + propanoyl-CoA <-> CoA + H2O + NAD(+) + (S)-methylmalonate semialdehyde in the intracellular. MNXR62331_i (EC 1.2.1.27), encoded by MetaCyc_GJN1_2098_MONOMER.
- (R)-methylmalonate-semialdehyde <-> (S)-methylmalonate semialdehyde in the intracellular. RXN-14056, no gene assigned.
- H2O + prop-2-ynal + NAD(+) <-> 2 H(+) + NADH(2-) + propynoate in the intracellular. 2-Propyn-1-al:NAD+ oxidoreductase (EC 1.2.1.3), encoded by XALc_1221. KEGG R02940.
- CoA + 2-oxoglutarate + NAD(+) <-> NADH(2-) + CO(2) + succinyl-CoA(5-) in the intracellular. 2-Oxoglutarate dehydrogenase complex (EC 1.2.1.52, 1.2.4.2, 1.8.1.4, 2.3.1.61), encoded by XALc_1668 or XALc_1669 or XALc_1670 or XALc_2914. KEGG R08549.
- 2 H(+) + 2-oxoglutarate + Enzyme N6-(lipoyl)lysine <-> CO(2) + [Dihydrolipoyllysine-residue succinyltransferase] S-succinyldihydrolipoyllysine in the intracellular. 2-oxoglutarate:[dihydrolipoyllysine-residue succinyltransferase]-lipoyllysine 2-oxidoreductase (decarboxylating, acceptor-succinylating) (EC 1.2.4.2), encoded by XALc_1668 or XALc_1669 or XALc_1670 or XALc_2914. KEGG R01700.
- NAD(+) + (2R,3S)-3-isopropylmalate(2-) <-> NADH(2-) + CO(2) + 4-methyl-2-oxopentanoate in the intracellular. RXN-13158.c (EC 1.1.1.85), encoded by XALc_0751 or MetaCyc_GJN1_750_MONOMER. KEGG R10052.
- H(+) + a decanoyl-[acp] + malonyl-CoA <-> CoA + CO(2) + a 3-oxo-dodecanoyl-[acp] in the intracellular. MNXR63795_i (EC 2.3.1.41), encoded by MetaCyc_GJN1_142_MONOMER or MetaCyc_GJN1_623_MONOMER or MetaCyc_GJN1_627_MONOMER or MetaCyc_GJN1_1405_MONOMER or MetaCyc_GJN1_3065_MONOMER.
- H(+) + NADPH + a 3-oxo-dodecanoyl-[acp] <-> a (R)-3-hydroxydodecanoyl-[acp] + NADP(+) in the intracellular. MNXR23874_i (EC 1.1.1.100), no gene assigned.
- H2O + a trans dodec-2-enoyl-[acp] <-> a (R)-3-hydroxydodecanoyl-[acp] in the intracellular. MNXR23875_i (EC 4.2.1.59), no gene assigned.
- H(+) + 3-oxo-3-phenylpropionyl-CoA + NADPH <-> 3-hydroxy-3-phenylpropionyl-CoA + NADP(+) in the intracellular. MNXR63197_i, no gene assigned.
- H2O + (E)-cinnamoyl-CoA(4-) <-> 3-hydroxy-3-phenylpropionyl-CoA in the intracellular. MNXR22491_i, no gene assigned.
- 5,6,7,8-tetrahydrobiopterin + 2 NADP(+) <-> 2 H(+) + biopterin + 2 NADPH in the intracellular. 5,6,7,8-Tetrahydrobiopterin:NADP+ oxidoreductase (EC 1.5.1.33), encoded by MetaCyc_GJN1_832_MONOMER. KEGG R01812.
- H(+) + (S)-2-hydroxy-2-ethyl-3-oxobutanoate + NADPH <-> (2R,3R)-2,3-dihydroxy-3-methylpentanoate + NADP(+) in the intracellular. MNXR3146_i (EC 1.1.1.86), encoded by MetaCyc_GJN1_758_MONOMER.
- H(+) + NADPH + 3-oxo-docosapentaenoyl-CoA <-> NADP(+) + 3-hydroxy-docosapentaenoyl-CoA in the intracellular. MNXR62989_i (EC 1.1.1.100), encoded by MetaCyc_GJN1_625_MONOMER.
- H(+) + NADPH + an acetoacetyl-[acp] <-> NADP(+) + a (R)-3-hydroxybutanoyl-[acp] in the intracellular. MNXR23861_i (EC 1.1.1.100), encoded by MetaCyc_GJN1_625_MONOMER.
- H2O + a crotonyl-[acp] <-> a (R)-3-hydroxybutanoyl-[acp] in the intracellular. MNXR20006_i (EC 4.2.1.59), no gene assigned.
- H(+) + NADPH + 3-oxo-eicosatrienoyl-CoA <-> NADP(+) + 3-hydroxy-eicosatrienoyl-CoA in the intracellular. MNXR62733_i (EC 1.1.1.100), encoded by MetaCyc_GJN1_625_MONOMER.
- H(+) + a cis-delta17-3-oxo-C36:1-[acp] + NADPH <-> a cis-delta17-3-hydroxyC36:1-[acp] + NADP(+) in the intracellular. MNXR64086_i (EC 1.1.1.100), encoded by MetaCyc_GJN1_625_MONOMER.
- H(+) + an enoylglutaryl-[acp] methyl ester + NADPH <-> a glutaryl-[acp] methyl ester + NADP(+) in the intracellular. MNXR21508_i (EC 1.3.1.10), no gene assigned.
- a 3-oxo-pimelyl-[acp] methyl ester + CO(2) + holo-[acyl-carrier protein] <-> a glutaryl-[acp] methyl ester + a malonyl-[acp] in the intracellular. MNXR37413_i (EC 2.3.1.41), encoded by MetaCyc_GJN1_142_MONOMER or MetaCyc_GJN1_623_MONOMER or MetaCyc_GJN1_627_MONOMER or MetaCyc_GJN1_1405_MONOMER or MetaCyc_GJN1_3065_MONOMER.
- a palmitoyl-[acp] + a malonyl-[acp] <-> a 3-oxo-stearoyl-[acp] + CO(2) + holo-[acyl-carrier protein] in the intracellular. RXN3O-1803, encoded by MetaCyc_GJN1_142_MONOMER or MetaCyc_GJN1_623_MONOMER or MetaCyc_GJN1_627_MONOMER or MetaCyc_GJN1_1405_MONOMER or MetaCyc_GJN1_3065_MONOMER.
- H(+) + a palmitoyl-[acp] + malonyl-CoA <-> a 3-oxo-stearoyl-[acp] + CoA + CO(2) in the intracellular. MNXR63788_i (EC 2.3.1.41), encoded by MetaCyc_GJN1_142_MONOMER or MetaCyc_GJN1_623_MONOMER or MetaCyc_GJN1_627_MONOMER or MetaCyc_GJN1_1405_MONOMER or MetaCyc_GJN1_3065_MONOMER.
- H(+) + a 3-oxo-stearoyl-[acp] + NADPH <-> a (R)-3-hydroxystearoyl-[acp] + NADP(+) in the intracellular. MNXR23932_i (EC 1.1.1.100), encoded by MetaCyc_GJN1_625_MONOMER.
- a trans-octadec-2-enoyl-[acp] + H2O <-> a (R)-3-hydroxystearoyl-[acp] in the intracellular. MNXR23933_i (EC 4.2.1.59), no gene assigned.
- H(+) + NADPH + a 3-oxo-hexanoyl-[acp] <-> an (R)-3-hydroxyhexanoyl-[acp] + NADP(+) in the intracellular. MNXR23864_i (EC 1.1.1.100), encoded by MetaCyc_GJN1_625_MONOMER.
- H2O + a trans hex-2-enoyl-[acp] <-> an (R)-3-hydroxyhexanoyl-[acp] in the intracellular. MNXR23865_i (EC 4.2.1.59), no gene assigned.
- H(+) + an enoylpimelyl-[acp] methyl ester + NADPH <-> a pimelyl-[acp] methyl ester + NADP(+) in the intracellular. MNXR21512_i (EC 1.3.1.10), no gene assigned.
- H(+) + a pimelyl-[acp] + methanol <-> a pimelyl-[acp] methyl ester + H2O in the intracellular. MNXR21513_i (EC 3.1.1.85), no gene assigned.
- H(+) + a 3-oxo-cis-≈íî9-hexadecenoyl-[acp] + NADPH <-> a 3R-hydroxy cis ≈íî9-hexadecenoyl-[acp] + NADP(+) in the intracellular. MNXR20969_i (EC 1.1.1.100), encoded by MetaCyc_GJN1_625_MONOMER.
- a 3R-hydroxy cis ≈íî9-hexadecenoyl-[acp] <-> a trans-≈íî3-cis-≈íî9-hexadecenoyl-[acp] + H2O in the intracellular. MNXR20970_i (EC 4.2.1.59), no gene assigned.
- H(+) + a trans-≈íî3-cis-≈íî9-hexadecenoyl-[acp] + NADPH <-> NADP(+) + a palmitoleoyl-[acp] in the intracellular. MNXR20971_i (EC 1.3.1.10), no gene assigned.
- a 3-oxo-cis-vaccenoyl-[acp] + CO(2) + holo-[acyl-carrier protein] <-> a palmitoleoyl-[acp] + a malonyl-[acp] in the intracellular. MNXR36778_i (EC 2.3.1.179), no gene assigned.
- H2O + a palmitoleoyl-[acp] <-> H(+) + holo-[acyl-carrier protein] + palmitoleate in the intracellular. MNXR37888_i (EC 3.1.2.14), no gene assigned.
- CO(2) + a 3-oxo-hexanoyl-[acp] + holo-[acyl-carrier protein] <-> a butyryl-[acp] + a malonyl-[acp] in the intracellular. MNXR37880_i (EC 2.3.1.41), encoded by MetaCyc_GJN1_142_MONOMER or MetaCyc_GJN1_623_MONOMER or MetaCyc_GJN1_627_MONOMER or MetaCyc_GJN1_1405_MONOMER or MetaCyc_GJN1_3065_MONOMER.
- H(+) + NADH(2-) + a crotonyl-[acp] <-> a butyryl-[acp] + NAD(+) in the intracellular. MNXR23948_i (EC 1.3.1.9), no gene assigned.
- H(+) + a butyryl-[acp] + malonyl-CoA <-> CoA + CO(2) + a 3-oxo-hexanoyl-[acp] in the intracellular. MNXR63792_i (EC 2.3.1.41), encoded by MetaCyc_GJN1_142_MONOMER or MetaCyc_GJN1_623_MONOMER or MetaCyc_GJN1_627_MONOMER or MetaCyc_GJN1_1405_MONOMER or MetaCyc_GJN1_3065_MONOMER.
- a 3-oxo-cis-≈íî9-hexadecenoyl-[acp] + CO(2) + holo-[acyl-carrier protein] <-> a cis-≈íî7-tetradecenoyl-[acp] + a malonyl-[acp] in the intracellular. MNXR37316_i (EC 2.3.1.41), encoded by MetaCyc_GJN1_142_MONOMER or MetaCyc_GJN1_623_MONOMER or MetaCyc_GJN1_627_MONOMER or MetaCyc_GJN1_1405_MONOMER or MetaCyc_GJN1_3065_MONOMER.
- H(+) + a trans-≈íî3-cis-≈íî7-tetradecenoyl-[acp] + NADPH <-> a cis-≈íî7-tetradecenoyl-[acp] + NADP(+) in the intracellular. MNXR20967_i (EC 1.3.1.10), no gene assigned.
- H(+) + NADPH + a 3-oxo-docosapentaenoyl [acp] <-> NADP(+) + 3R-hydroxy-docosapentaenoyl [acp] in the intracellular. MNXR62742_i (EC 1.1.1.100), encoded by MetaCyc_GJN1_625_MONOMER.
- H(+) + a cis,cis-delta7,25-3-oxo-C44:2-[acp] + NADPH <-> a cis,cis-delta7,25-3-hydroxyC44:2-[acp] + NADP(+) in the intracellular. MNXR64056_i (EC 1.1.1.100), encoded by MetaCyc_GJN1_625_MONOMER.
- H(+) + a cis-delta5-3-oxo-C24:1-[acp] + NADPH <-> a cis-delta5-3-hydroxyC24:1-[acp] + NADP(+) in the intracellular. MNXR64080_i (EC 1.1.1.100), encoded by MetaCyc_GJN1_625_MONOMER.
- H(+) + a cis,cis-delta15,33-3-oxo-C52:2-[acp] + NADPH <-> a cis,cis-delta15,33-3-hydroxy C52:2-[acp] + NADP(+) in the intracellular. MNXR64017_i (EC 1.1.1.100), encoded by MetaCyc_GJN1_625_MONOMER.
- H(+) + a cis,cis-delta5,23-3-oxo-C42:2-[acp] + NADPH <-> a cis,cis-delta5,23-3-hydroxyC42:2-[acp] + NADP(+) in the intracellular. MNXR64024_i (EC 1.1.1.100), encoded by MetaCyc_GJN1_625_MONOMER.
- NADPH + a 3-oxo-behenoyl-[acp] <-> NADP(+) + a (R)-3-hydroxybehenoyl-[acp] in the intracellular. MNXR24442_i (EC 1.1.1.100), encoded by MetaCyc_GJN1_625_MONOMER.
- H(+) + NADPH + a 3-oxoacyl-[acp] <-> NADP(+) + a (3R)-3-hydroxyacyl-[acyl-carrier protein] in the intracellular. MNXR19616_i (EC 1.1.1.100), encoded by MetaCyc_GJN1_625_MONOMER.
- H2O + a trans-2-enoyl-[acyl-carrier protein] <-> a (3R)-3-hydroxyacyl-[acyl-carrier protein] in the intracellular. MNXR19611_i (EC 4.2.1.59), no gene assigned.
- H(+) + a 3-oxo-pimelyl-[acp] methyl ester + NADPH <-> a 3R-hydroxypimelyl-[acp] methyl ester + NADP(+) in the intracellular. MNXR21510_i (EC 1.1.1.100), no gene assigned.
- a 3R-hydroxypimelyl-[acp] methyl ester <-> an enoylpimelyl-[acp] methyl ester + H2O in the intracellular. MNXR21511_i (EC 4.2.1.59), no gene assigned.
- H(+) + a cis,cis-delta7,19-3-oxo-C38:2-[acp] + NADPH <-> a cis,cis-delta7,19-3-hydroxyC38:2-[acp] + NADP(+) in the intracellular. MNXR64040_i (EC 1.1.1.100), encoded by MetaCyc_GJN1_625_MONOMER.
- H(+) + a cis,cis-delta21,39-3-oxo-C58:2-[acp] + NADPH <-> a cis,cis-delta21,39-3-hydroxyC58:2-[acp] + NADP(+) in the intracellular. MNXR64074_i (EC 1.1.1.100), encoded by MetaCyc_GJN1_625_MONOMER.
- H(+) + a cis,cis-delta11,29-3-oxo-C48:2-[acp] + NADPH <-> a cis,cis-delta11,29-3-hydroxy C48:2-[acp] + NADP(+) in the intracellular. MNXR64085_i (EC 1.1.1.100), encoded by MetaCyc_GJN1_625_MONOMER.
- H(+) + a cis,cis-delta19,31-3-oxo-C50:2-[acp] + NADPH <-> a cis,cis-delta19,31-3-hydroxyC50:2-[acp] + NADP(+) in the intracellular. MNXR64091_i (EC 1.1.1.100), encoded by MetaCyc_GJN1_625_MONOMER.
- H(+) + a 3-oxo-cis-≈íî7-tetradecenoyl-[acp] + NADPH <-> a 3R-hydroxy cis ≈íî7-tetradecenoyl-[acp] + NADP(+) in the intracellular. MNXR20965_i (EC 1.1.1.100), encoded by MetaCyc_GJN1_625_MONOMER.
- a 3R-hydroxy cis ≈íî7-tetradecenoyl-[acp] <-> a trans-≈íî3-cis-≈íî7-tetradecenoyl-[acp] + H2O in the intracellular. MNXR20966_i (EC 4.2.1.59), no gene assigned.
- H(+) + a 3-oxo-cis-vaccenoyl-[acp] + NADPH <-> a (R)-3-hydroxy-cis-vaccenoyl-[acp] + NADP(+) in the intracellular. MNXR23892_i (EC 1.1.1.100), no gene assigned.
- a (R)-3-hydroxy-cis-vaccenoyl-[acp] <-> a cis-vaccen-2-enoyl-[acp] + H2O in the intracellular. MNXR23893_i (EC 4.2.1.59), no gene assigned.
- H(+) + a cis-vaccen-2-enoyl-[acp] + NADPH <-> a cis-vaccenoyl-[acp] + NADP(+) in the intracellular. MNXR23894_i, no gene assigned.
- H(+) + cis-vaccenate + holo-[acyl-carrier protein] <-> a cis-vaccenoyl-[acp] + H2O in the intracellular. MNXR37890_i (EC 3.1.2.14), no gene assigned.
- H(+) + a cis,cis-delta13,25-3-oxo-C44:2-[acp] + NADPH <-> a cis,cis-delta13,25-3-hydroxyC44:2-[acp] + NADP(+) in the intracellular. MNXR64031_i (EC 1.1.1.100), encoded by MetaCyc_GJN1_625_MONOMER.
- H(+) + a cis-delta19-3-oxo-C38:1-[acp] + NADPH <-> a cis-delta19-3-hydroxyC38:1-[acp] + NADP(+) in the intracellular. MNXR64012_i (EC 1.1.1.100), no gene assigned.
- H(+) + a cis-delta21-3-oxo-C40:1-[acp] + NADPH <-> a cis-delta21-3-hydroxyC40:1-[acp] + NADP(+) in the intracellular. MNXR64043_i (EC 1.1.1.100), no gene assigned.
- H(+) + NADPH + a 3-oxo-palmitoyl-[acp] <-> an (R)-3-hydroxypalmitoyl-[acp] + NADP(+) in the intracellular. MNXR23882_i (EC 1.1.1.100), no gene assigned.
- H2O + a trans hexadecenoyl-[acp] <-> an (R)-3-hydroxypalmitoyl-[acp] in the intracellular. MNXR20008_i (EC 4.2.1.59), no gene assigned.
- H(+) + a cis-delta11-3-oxo-C30:1-[acp] + NADPH <-> a cis-delta11-3-hydroxyC30:1-[acp] + NADP(+) in the intracellular. MNXR64021_i (EC 1.1.1.100), no gene assigned.
- H(+) + a cis-delta9-3-oxo-C28:1-[acp] + NADPH <-> a cis-delta9-3-hydroxyC28:1-[acp] + NADP(+) in the intracellular. MNXR64035_i (EC 1.1.1.100), no gene assigned.
- H(+) + a cis,cis-delta17,29-3-oxo-C48:2-[acp] + NADPH <-> a cis,cis-delta17,29-3-hydroxyC48:2-[acp] + NADP(+) in the intracellular. MNXR64079_i (EC 1.1.1.100), encoded by MetaCyc_GJN1_625_MONOMER.
- H(+) + a 3-oxo-glutaryl-[acp] methyl ester + NADPH <-> a 3R-hydroxyglutaryl-[acp] methyl ester + NADP(+) in the intracellular. MNXR21506_i (EC 1.1.1.100), no gene assigned.
- a 3R-hydroxyglutaryl-[acp] methyl ester <-> an enoylglutaryl-[acp] methyl ester + H2O in the intracellular. MNXR21507_i (EC 4.2.1.59), no gene assigned.
- H(+) + a 3-oxo-petroslinoyl-[acp] + NADPH <-> a (R)-3-hydroxypetroselinoyl-[acp] + NADP(+) in the intracellular. MNXR23888_i (EC 1.1.1.100), no gene assigned.
- H(+) + a cis-delta13-3-oxo-C32:1-[acp] + NADPH <-> a cis-delta13-3-hydroxyC32:1-[acp] + NADP(+) in the intracellular. MNXR64039_i (EC 1.1.1.100), no gene assigned.
- H(+) + a cis-delta15-3-oxo-C34:1-[acp] + NADPH <-> a cis-delta15-3-hydroxyC34:1-[acp] + NADP(+) in the intracellular. MNXR64051_i (EC 1.1.1.100), no gene assigned.
- H(+) + a cis,cis-delta19,37-3-oxo-C56:2-[acp] + NADPH <-> a cis,cis-delta19,37-3-hydroxy-C56:2-[acp] + NADP(+) in the intracellular. MNXR64059_i (EC 1.1.1.100), encoded by MetaCyc_GJN1_625_MONOMER.
- H(+) + a cis,cis-delta15,27-3-oxo-C46:2-[acp] + NADPH <-> a cis,cis-delta15,27-3-hydroxyC46:2-[acp] + NADP(+) in the intracellular. MNXR64065_i (EC 1.1.1.100), encoded by MetaCyc_GJN1_625_MONOMER.
- H(+) + a cis,cis-delta9,27-3-oxo-C46:2-[acp] + NADPH <-> a cis,cis-delta9,27-3-hydroxyC46:2-[acp] + NADP(+) in the intracellular. MNXR64073_i (EC 1.1.1.100), encoded by MetaCyc_GJN1_625_MONOMER.
- H(+) + a cis-delta7-3-oxo-C26:1-[acp] + NADPH <-> a cis-delta7-3-hydroxyC26:1-[acp] + NADP(+) in the intracellular. MNXR64052_i (EC 1.1.1.100), no gene assigned.
- H(+) + NADPH + a 3-oxo-myristoyl-[acp] <-> NADP(+) + an (3R)-3-hydroxymyristoyl-[acp] in the intracellular. MNXR23878_i (EC 1.1.1.100), no gene assigned.
- UDP-N-acetyl-alpha-D-glucosamine(2-) + an (3R)-3-hydroxymyristoyl-[acp] <-> UDP-3-O-[(3R)-3-hydroxytetradecanoyl]-N-acetyl-alpha-D-glucosamine + holo-[acyl-carrier protein] in the intracellular. MNXR38095_i (EC 2.3.1.129), encoded by MetaCyc_GJN1_2030_MONOMER.
- a cis-delta7-C26:1-[acp] + a malonyl-[acp] <-> a cis-delta9-3-oxo-C28:1-[acp] + CO(2) + holo-[acyl-carrier protein] in the intracellular. MNXR64033_i (EC 2.3.1.41), encoded by MetaCyc_GJN1_142_MONOMER or MetaCyc_GJN1_623_MONOMER or MetaCyc_GJN1_627_MONOMER or MetaCyc_GJN1_1405_MONOMER or MetaCyc_GJN1_3065_MONOMER.
- a cis-delta15-C34:1-[acp] + a malonyl-[acp] <-> a cis-delta17-3-oxo-C36:1-[acp] + CO(2) + holo-[acyl-carrier protein] in the intracellular. MNXR64084_i (EC 2.3.1.41), encoded by MetaCyc_GJN1_142_MONOMER or MetaCyc_GJN1_623_MONOMER or MetaCyc_GJN1_627_MONOMER or MetaCyc_GJN1_1405_MONOMER or MetaCyc_GJN1_3065_MONOMER.
- CO(2) + a 3-oxoacyl-[acp] + holo-[acyl-carrier protein] <-> a 2,3,4-saturated fatty acyl-[acp] + a malonyl-[acp] in the intracellular. MNXR36837_i (EC 2.3.1.41), encoded by MetaCyc_GJN1_142_MONOMER or MetaCyc_GJN1_623_MONOMER or MetaCyc_GJN1_627_MONOMER or MetaCyc_GJN1_1405_MONOMER or MetaCyc_GJN1_3065_MONOMER.
- H(+) + NADH(2-) + a trans-2-enoyl-[acyl-carrier protein] <-> a 2,3,4-saturated fatty acyl-[acp] + NAD(+) in the intracellular. MNXR20330_i (EC 1.3.1.9), no gene assigned.
- H(+) + a trans-2-enoyl-[acyl-carrier protein] + NADPH <-> NADP(+) + a 2,3,4-saturated fatty acyl-[acp] in the intracellular. MNXR20331_i (EC 1.3.1.10), no gene assigned.
- H(+) + a 3-oxo-cis-≈íî5-dodecenoyl-[acp] + NADPH <-> a 3R-hydroxy cis ≈íî5-dodecenoyl-[acp] + NADP(+) in the intracellular. MNXR24130_i (EC 1.1.1.100), encoded by MetaCyc_GJN1_625_MONOMER.
- a trans-≈íî3-cis-≈íî5-dodecenoyl-[acp] + H2O <-> a 3R-hydroxy cis ≈íî5-dodecenoyl-[acp] in the intracellular. MNXR24131_i (EC 4.2.1.59), no gene assigned.
- H(+) + a cis,cis-delta13,31-3-oxo-C50:2-[acp] + NADPH <-> a cis,cis-delta13,31-3-hydroxy C50:2-[acp] + NADP(+) in the intracellular. MNXR64011_i (EC 1.1.1.100), encoded by MetaCyc_GJN1_625_MONOMER.
- H(+) + NADPH + a 3-oxo-octanoyl-[acp] <-> a (R)-3-hydroxyoctanoyl-[acp] + NADP(+) in the intracellular. MNXR23868_i (EC 1.1.1.100), no gene assigned.
- H2O + a trans oct-2-enoyl-[acp] <-> a (R)-3-hydroxyoctanoyl-[acp] in the intracellular. MNXR20007_i (EC 4.2.1.59), no gene assigned.
- H(+) + a cis,cis-delta9,21-3-oxo-C40:2-[acp] + NADPH <-> a cis,cis-delta9,21-3-hydroxyC40:2-[acp] + NADP(+) in the intracellular. MNXR64037_i (EC 1.1.1.100), encoded by MetaCyc_GJN1_625_MONOMER.
- (4S)-4-hydroxy-2,3,4,5-tetrahydro-(2S)-dipicolinate + NADPH + H(+) <-> (S)-2,3,4,5-tetrahydrodipicolinate(2-) + NADP(+) + H2O in the intracellular. RXN-14014, encoded by MetaCyc_GJN1_1336_MONOMER.
- H(+) + NADPH + a 3-oxo-decanoyl-[acp] <-> NADP(+) + an (R)-3-hydroxydecanoyl-[acp] in the intracellular. MNXR23871_i (EC 1.1.1.100), no gene assigned.
- H2O + a trans-≈íî2-decenoyl-[acp] <-> an (R)-3-hydroxydecanoyl-[acp] in the intracellular. MNXR20342_i (EC 4.2.1.59), no gene assigned.
- H(+) + a cis,cis-delta17,35-3-oxo-C54:2-[acp] + NADPH <-> a cis,cis-delta17,35-3-hydroxyC54:2-[acp] + NADP(+) in the intracellular. MNXR64025_i (EC 1.1.1.100), encoded by MetaCyc_GJN1_625_MONOMER.
- H(+) + a cis,cis-delta5,17-3-oxo-C36:2-[acp] + NADPH <-> a cis,cis-delta5,17-3-hydroxyC36:2[acp] + NADP(+) in the intracellular. MNXR64058_i (EC 1.1.1.100), encoded by MetaCyc_GJN1_625_MONOMER.
- H(+) + a cis,cis-delta11,23-3-oxo-C42:2-[acp] + NADPH <-> a cis,cis-delta11,23-3-hydroxyC42:2-[acp] + NADP(+) in the intracellular. MNXR64075_i (EC 1.1.1.100), encoded by MetaCyc_GJN1_625_MONOMER.
- H(+) + NADPH + a trans-2,trans-4-dienoyl-CoA <-> a trans-2-enoyl-CoA + NADP(+) in the intracellular. MNXR22990_i (EC 1.3.1.34), encoded by MetaCyc_GJN1_554_MONOMER.
- an oxidized electron-transfer flavoprotein + a 2,3,4-saturated fatty acyl CoA <-> a reduced electron-transfer flavoprotein + a trans-2-enoyl-CoA in the intracellular. MNXR61857_i (EC 1.3.8.-), encoded by MetaCyc_GJN1_151_MONOMER or MetaCyc_GJN1_1085_MONOMER or MetaCyc_GJN1_2190_MONOMER.
- an oxidized electron-transfer flavoprotein + decanoyl-CoA <-> a reduced electron-transfer flavoprotein + trans-dec-2-enoyl-CoA in the intracellular. MNXR63112_i (EC 1.3.8.7), encoded by MetaCyc_GJN1_151_MONOMER or MetaCyc_GJN1_1085_MONOMER or MetaCyc_GJN1_2190_MONOMER.
- an oxidized electron-transfer flavoprotein + a medium-chain 2,3,4-saturated fatty acyl CoA <-> a reduced electron-transfer flavoprotein + a medium-chain trans-2,3-dehydroacyl-CoA in the intracellular. MNXR62459_i (EC 1.3.8.7), encoded by MetaCyc_GJN1_151_MONOMER or MetaCyc_GJN1_1085_MONOMER or MetaCyc_GJN1_2190_MONOMER.
- crotonoyl-CoA(4-) + a reduced electron-transfer flavoprotein <-> an oxidized electron-transfer flavoprotein + butanoyl-CoA in the intracellular. MNXR20180_i (EC 1.3.8.1), no gene assigned.
- an oxidized electron-transfer flavoprotein + 2-methylbutanoyl-CoA <-> a reduced electron-transfer flavoprotein + 2-methylbut-2-enoyl-CoA in the intracellular. MNXR36760_i (EC 1.3.8.5), no gene assigned.
- a reduced electron-transfer flavoprotein + L-glutamine residue <-> an ubiquinol + an oxidized electron-transfer flavoprotein in the intracellular. MNXR61470_i (EC 1.5.5.1), encoded by MetaCyc_GJN1_2680_MONOMER.
- H(+) + an ubiquinol + S-adenosyl-L-homocysteine <-> S-adenosyl-L-methionine + a demethylated ubiquinol in the intracellular. MNXR21696_i (EC 2.1.1.64), encoded by MetaCyc_GJN1_1913_MONOMER.
- H(+) + S-adenosyl-L-homocysteine + ubiquinol-10 <-> S-adenosyl-L-methionine + 3-demethylubiquinol-10 in the intracellular. MNXR23725_i (EC 2.1.1.64), encoded by MetaCyc_GJN1_1913_MONOMER.
- H(+) + S-adenosyl-L-homocysteine + ubiquinol-8 <-> S-adenosyl-L-methionine + 3-demethylubiquinol-8 in the intracellular. MNXR1632_i (EC 2.1.1.64), encoded by MetaCyc_GJN1_1913_MONOMER.
- H2O + 3-demethylubiquinol-8 + an oxidized electron acceptor <-> 5-methoxy-2-methyl-3-octaprenylhydroquinone + AH2 + dioxygen in the intracellular. MNXR62055_i (EC 1.14.-.-), encoded by MetaCyc_GJN1_2745_MONOMER.
- H(+) + 5-methoxy-2-methyl-3-octaprenylhydroquinone + S-adenosyl-L-homocysteine <-> S-adenosyl-L-methionine + 6-methoxy-2-octaprenylhydroquinone in the intracellular. MNXR36762_i (EC 2.1.1.201), encoded by MetaCyc_GJN1_2562_MONOMER.
- H2O + NADP(+) + 6-methoxy-2-octaprenylhydroquinone <-> H(+) + 2-methoxy-6-(all-trans-octaprenyl)phenol + dioxygen + NADPH in the intracellular. MNXR36761_i (EC 1.14.13.-), encoded by MetaCyc_GJN1_2746_MONOMER.
- nitroethane + dioxygen <-> nitrite + acetaldehyde + MNXM9214_i in the intracellular. MNXR19333_i (EC 1.13.12.16), encoded by MetaCyc_GJN1_949_MONOMER.
- 2 H2O + acetaldehyde <-> hydrogen peroxide + ethanol in the intracellular. MNXR1047_i (EC 1.11.1.6), encoded by MetaCyc_GJN1_265_MONOMER or MetaCyc_GJN1_958_MONOMER or MetaCyc_GJN1_2983_MONOMER.
- ethanol + phosphate <-> ethyl phosphate(2-) + H2O in the intracellular. MNXR23435_i (EC 3.1.3.1), encoded by MetaCyc_GJN1_102_MONOMER.
- 4-fluoro-L-threonine zwitterion + acetaldehyde <-> L-threonine zwitterion + fluoroacetaldehyde in the intracellular. fluoroacetaldehyde:L-threonine aldehydetransferase (EC 2.2.1.8), no gene assigned. KEGG R07247.
- H2O + fluoroacetaldehyde + NAD(+) <-> 2 H(+) + NADH(2-) + fluoroacetate in the intracellular. fluoroacetaldehyde:NAD+ oxidoreductase (EC 1.2.1.69), no gene assigned. KEGG R07156.
- 3 H(+) + 2 NADH(2-) + L-histidine zwitterion <-> L-histidinol(1+) + H2O + 2 NAD(+) in the intracellular. L-Histidinol:NAD+ oxidoreductase (EC 1.1.1.23), encoded by XALc_1254 or MetaCyc_GJN1_1253_MONOMER. KEGG R01158.
- H(+) + NADH(2-) + D-tagaturonate <-> D-altronate + NAD(+) in the intracellular. MNXR4977_i (EC 1.1.1.58), encoded by MetaCyc_GJN1_57_MONOMER.
- 5,6,7,8-tetrahydrobiopterin + NAD(+) <-> H(+) + NADH(2-) + 7,8-dihydrobiopterin in the intracellular. MNXR37719_i (EC 1.5.1.-), no gene assigned.
- 4a-hydroxytetrahydrobiopterin <-> H2O + 7,8-dihydrobiopterin in the intracellular. MNXR37718_i (EC 4.2.1.96), encoded by MetaCyc_GJN1_1610_MONOMER.
- NADH(2-) + H2O <-> (6S)-6beta-hydroxy-1,4,5,6-tetrahydronicotinamide adenine dinucleotide in the intracellular. MNXR22348_i, no gene assigned.
- NADH(2-) + H2O <-> (6R)-6beta-hydroxy-1,4,5,6-tetrahydronicotinamide adenine dinucleotide in the intracellular. MNXR22349_i, no gene assigned.
- H(+) + NADH(2-) + lipoamide <-> (R)-dihydrolipoamide + NAD(+) in the intracellular. Dihydrolipoamide:NAD+ oxidoreductase (EC 1.8.1.4), encoded by MetaCyc_GJN1_1666_MONOMER or MetaCyc_GJN1_2906_MONOMER. KEGG R01698.
- (R)-dihydrolipoamide + acetyl-CoA(4-) <-> CoA + S-acetyldihydrolipoamide in the intracellular. MNXR55828_i (EC 2.3.1.12), encoded by MetaCyc_GJN1_2907_MONOMER.
- H(+) + NADH(2-) + an [apo BCAA dehydrogenase E2 protein] N6-lipoyl-L-lysine <-> an [apo BCAA dehydrogenase E2 protein] N6-dihydrolipoyl-L-lysine + NAD(+) in the intracellular. MNXR22918_i (EC 1.8.1.4), encoded by MetaCyc_GJN1_1666_MONOMER or MetaCyc_GJN1_2906_MONOMER.
- isobutyryl-CoA + an [apo BCAA dehydrogenase E2 protein] N6-dihydrolipoyl-L-lysine <-> an [apo BCAA dehydrogenase E2 protein] N6-S-[2-methylpropanoyl]dihydrolipoyl-L-lysine + CoA in the intracellular. MNXR19382_i (EC 2.3.1.168), no gene assigned.
- H(+) + 3-methyl-2-oxobutanoate + an [apo BCAA dehydrogenase E2 protein] N6-lipoyl-L-lysine <-> an [apo BCAA dehydrogenase E2 protein] N6-S-[2-methylpropanoyl]dihydrolipoyl-L-lysine + CO(2) in the intracellular. MNXR61463_i (EC 1.2.4.4), no gene assigned.
- a 3-oxo-cis-≈íî7-tetradecenoyl-[acp] + CO(2) + holo-[acyl-carrier protein] <-> a cis-≈íî5-dodecenoyl-[acp] + a malonyl-[acp] in the intracellular. MNXR37315_i (EC 2.3.1.41), encoded by MetaCyc_GJN1_142_MONOMER or MetaCyc_GJN1_623_MONOMER or MetaCyc_GJN1_627_MONOMER or MetaCyc_GJN1_1405_MONOMER or MetaCyc_GJN1_3065_MONOMER.
- H(+) + a trans-≈íî3-cis-≈íî5-dodecenoyl-[acp] + NADPH <-> a cis-≈íî5-dodecenoyl-[acp] + NADP(+) in the intracellular. MNXR24132_i (EC 1.3.1.10), no gene assigned.
- NADPH + a trans-2,trans-4-dienoyl-CoA <-> NADP(+) + a trans-3-enoyl-CoA in the intracellular. MNXR22202_i (EC 1.3.1.34), encoded by MetaCyc_GJN1_554_MONOMER.
- H(+) + NADP(+) + a trans-3-enoyl-CoA <-> a 2-trans-4-cis-dienoyl-CoA + NADPH in the intracellular. MNXR22954_i (EC 1.3.1.34), encoded by MetaCyc_GJN1_554_MONOMER.
- H(+) + trans-≈íî2, cis-≈íî4-decadienoyl-CoA + NADPH <-> NADP(+) + trans-dec-2-enoyl-CoA in the intracellular. MNXR20300_i (EC 1.3.1.34), encoded by MetaCyc_GJN1_554_MONOMER.
- H(+) + 3-keto-beta-D-galactose + NADPH <-> beta-D-galactose + NADP(+) in the intracellular. MNXR27149_i (EC 1.1.1.-), no gene assigned.
- beta-D-galactose <-> alpha-D-galactose in the intracellular. MNXR8754_i (EC 5.1.3.3, 5.1.3.-), encoded by MetaCyc_GJN1_3120_MONOMER or MetaCyc_GJN1_946_MONOMER.
- H(+) + alpha-D-galactose 1-phosphate(2-) + ADP <-> ATP + alpha-D-galactose in the intracellular. MNXR20373_i (EC 2.7.1.6), no gene assigned.
- 2 H2O + XLLG xyloglucan oligosaccharide <-> 2 beta-D-galactose + XXXG xyloglucan oligosaccharide in the intracellular. MNXR22118_i (EC 3.2.1.23), encoded by MetaCyc_GJN1_2216_MONOMER.
- H2O + alpha-lactose <-> beta-D-glucose + beta-D-galactose in the intracellular. MNXR61892_i (EC 3.2.1.108, 3.2.1.23), encoded by MetaCyc_GJN1_2216_MONOMER.
- H2O + neolinustatin <-> beta-D-glucose + lotaustralin in the intracellular. MNXR63104_i (EC 3.2.1.21), encoded by MetaCyc_GJN1_58_MONOMER or MetaCyc_GJN1_419_MONOMER or MetaCyc_GJN1_2213_MONOMER.
- H2O + 3'-ketolactose <-> beta-D-glucose + 3-keto-beta-D-galactose in the intracellular. 3-Ketolactose galactohydrolase (EC 3.2.1.23), encoded by MetaCyc_GJN1_2216_MONOMER. KEGG R04783, R06144.